Organism: Chengkuizengella marina. Proteins placed by automatic annotation (unreviewed entries).

Member: glucose-6-phosphate isomerase (EC 5.3.1.9). Genes: pgi (ERL59_08860, A0A6N9Q144)
  alpha-D-glucose 6-phosphate = beta-D-fructose 6-phosphate [RHEA:11816]
Member: triose-phosphate isomerase (EC 5.3.1.1). Genes: tpiA (ERL59_01840, A0A6N9PY07)
  D-glyceraldehyde 3-phosphate = dihydroxyacetone phosphate [RHEA:18585]
Member: L-serine ammonia-lyase (EC 4.3.1.17). Genes: sdaAB (ERL59_02255, A0A6N9Q189)
  L-serine = pyruvate + NH4(+) [RHEA:19169]

Pathway: gluconeogenesis (carbohydrate biosynthesis) in Chengkuizengella marina.
